Selenocysteinyl-tRNA(Sec) biosynthesis in Symbiodinium pilosum

Class: Aminoacyl-tRNA biosynthesis. Proteins placed by automatic annotation (unreviewed entries).

Sub-pathway: selenocysteinyl-tRNA(Sec) from L-seryl-tRNA(Sec) (archaeal/eukaryal route)
Step 2 of 2: O-phospho-L-seryl-tRNA(Sec):L-selenocysteinyl-tRNA synthase (EC 2.9.1.2). Genes: SEPSECS (SPIL2461_LOCUS18410, A0A812WHZ7)
  O-phospho-L-seryl-tRNA(Sec) + selenophosphate + H2O = L-selenocysteinyl-tRNA(Sec) + 2 phosphate [RHEA:25041]
